Organism: Leeuwenhoekiella blandensis MED217. Proteins placed by automatic annotation (unreviewed entries).

Sub-pathway: (S)-dihydroorotate from bicarbonate
Step 1 of 3: carbamoyl-phosphate synthase (glutamine-hydrolyzing) (EC 6.3.5.5); glutaminase (EC 3.5.1.2). Genes: carA (MED217_04107, A3XJT8)
  hydrogencarbonate + L-glutamine + 2 ATP + H2O = carbamoyl phosphate + L-glutamate + 2 ADP + phosphate + 2 H(+) [RHEA:18633]
  L-glutamine + H2O = L-glutamate + NH4(+) [RHEA:15889]
Step 2 of 3: aspartate carbamoyltransferase (EC 2.1.3.2). Genes: pyrB (MED217_10762, A3XN43)
  carbamoyl phosphate + L-aspartate = N-carbamoyl-L-aspartate + phosphate + H(+) [RHEA:20013]

Sub-pathway: orotate from (S)-dihydroorotate (quinone route)
Step 1 of 1: dihydroorotate dehydrogenase (quinone) (EC 1.3.5.2). Genes: pyrD (MED217_10537, A3XN90)
  (S)-dihydroorotate + a quinone = orotate + a quinol [RHEA:30187]

Sub-pathway: UMP from orotate
Step 1 of 2: orotate phosphoribosyltransferase (EC 2.4.2.10). Genes: pyrE (MED217_15320, A3XG26)
  orotidine 5'-phosphate + diphosphate = orotate + 5-phospho-alpha-D-ribose 1-diphosphate [RHEA:10380]
Step 2 of 2: orotidine-5'-phosphate decarboxylase (EC 4.1.1.23). Genes: pyrF (MED217_15450, A3XIE4)
  orotidine 5'-phosphate + H(+) = UMP + CO2 [RHEA:11596]

Pathway: UMP biosynthesis via de novo pathway (pyrimidine metabolism) in Leeuwenhoekiella blandensis MED217.
